Gut microbiome atlas model msp_1329: Reactions with no subsystem (part 2 of 2)
Organism: Veillonella tobetsuensis (metagenomic species pangenome msp_1329)
339 reactions.

170. Chloride:hydrogen-peroxide oxidoreductase (rxn05762), EC 1.11.1.10
   H2O2 + 2 Cl- + 2 RH <=> 2 H2O + 2 RCl  (cytosol)

171. chloride:hydrogen-peroxide oxidoreductase (rxn13963), EC 1.11.1.10
   H2O2 + Cl- + RH <=> 2 H2O + RCl  (cytosol)

172. rxn05778, EC 1.4.1.1, 1.4.1.2, 1.4.1.3, 1.4.1.4, 1.4.1.5, 1.4.1.7, 1.4.1.8, 1.4.1.9, 1.4.1.10, 1.4.1.12, 1.4.1.15, 1.4.1.19, 1.4.1.20
   NADH + NH3 + 2-Oxo acid => H2O + NAD + alpha-Amino acid  (cytosol)

173. rxn05779, EC 1.4.1.1, 1.4.1.2, 1.4.1.3, 1.4.1.4, 1.4.1.5, 1.4.1.7, 1.4.1.8, 1.4.1.9, 1.4.1.10, 1.4.1.12, 1.4.1.15, 1.4.1.19, 1.4.1.20
   NADPH + NH3 + 2-Oxo acid => H2O + NADP + alpha-Amino acid  (cytosol)

174. Aldehyde:NAD+ oxidoreductase (rxn05853), EC 1.2.1.3
   H2O + NAD + RCHO => NADH + Carboxylic acid + 2 H+  (cytosol)

175. Secondary_alcohol:NAD+ oxidoreductase (rxn05872), EC 1.1.1.1
   NADH + H+ + Ketone => NAD + Secondary alcohol  (cytosol)

176. Orthophosphoric-monoester phosphohydrolase (alkaline optimum) (rxn05874), EC 3.1.3.1, 3.1.3.2
   H2O + Phosphate monoester => Phosphate + Alcohol + H+  (cytosol)

177. thiol-containing-reductant:hydroperoxide oxidoreductase (rxn12013), EC 1.11.1.15
   H2O + Alcohol + R-S-S-R => 2 RSH + ROOH  (cytosol)

178. thiol-containing-reductant:hydroperoxide oxidoreductase (rxn07199), EC 1.11.1.15
   2 RSH + ROOH <=> H2O + ROH + R-S-S-R  (cytosol)

179. Aldehyde:oxygen oxidoreductase (rxn05881), EC 1.2.3.1
   H2O + O2 + RCHO => H2O2 + Carboxylic acid + H+  (cytosol)

180. Dethiobiotin:sulfur sulfurtransferase (rxn05927), EC 2.8.1.6
   2 S-Adenosyl-L-methionine + S + Dethiobiotin => 2 L-Methionine + BIOT + 2 5'-Deoxyadenosine  (cytosol)

181. Formate acetyltransferase-glycine (rxn06768), EC 1.97.1.4
   S-Adenosyl-L-methionine + Dihydroflavodoxin + [Formate C-acetyltransferase]-glycine <=> L-Methionine + 5'-Deoxyadenosine + Flavodoxin semiquinone + [Formate C-acetyltransferase]-glycin-2-yl radical  (cytosol)

182. L-methionine:thioredoxin-disulfide S-oxidoreductase (rxn07437), EC 1.8.4.11, 1.8.4.13
   H2O + L-Methionine + trdox <=> trdrd + L-Methionine (S)-S-oxide  (cytosol)

183. cysteine synthase (Thiosulfate) (rxn05733), EC 4.2.99.8, 2.5.1.47, 2.5.1.49
   H2S2O3 + O-Acetyl-L-serine + trdrd => Acetate + Sulfite + L-Cysteine + trdox  (cytosol)

184. O-Succinyl-L-homoserine succinate-lyase (adding cysteine) (rxn01816), EC 2.5.1.48, 4.2.99.9
   Succinate + Cystathionine <=> L-Cysteine + O-Succinyl-L-homoserine  (cytosol)

185. peptide-L-methionine:thioredoxin-disulfide S-oxidoreductase (rxn06595), EC 1.8.4.11
   H2O + trdox + Peptide-L-methionine <=> trdrd + Peptide-L-methionine (S)-S-oxide  (cytosol)

186. 2'-Deoxyribonucleoside triphosphate:oxydized-thioredoxin (rxn06648), EC 1.17.4.2
   Ribonucleoside triphosphate + trdrd => H2O + 2'-Deoxyribonucleoside triphosphate + trdox  (cytosol)

187. peptide-methionine:thioredoxin-disulfide S-oxidoreductase (rxn07438), EC 1.8.4.12
   H2O + trdox + Peptide-L-methionine <=> trdrd + Peptide-L-methionine (R)-S-oxide  (cytosol)

188. L-Histidinal:NAD+ oxidoreductase (rxn05934), EC 1.1.1.23
   2 NADH + H+ + L-Histidine => H2O + 2 NAD + L-Histidinal  (cytosol)

189. acyl-[acyl-carrier-protein]:NAD+ oxidoreductase (rxn05994), EC 1.3.1.9
   NADH + H+ + trans-2,3-Dehydroacyl-[acyl-carrier protein] => NAD + Acyl-[acyl-carrier protein]  (cytosol)

190. NADH:ubiquinone oxidoreductase (rxn06108), EC 1.6.5.3
   NADH + H+ + Q => NAD + QH2  (cytosol)

191. ATP:N-acyl-D-mannosamine 6-phosphotransferase (rxn06206), EC 2.7.1.60
   ATP + N-Acyl-D-mannosamine => ADP + N-Acyl-D-mannosamine 6-phosphate  (cytosol)

192. UDPgalactose:beta-D-galactosyl-1,4-N-acetyl-D-glucosaminide (rxn06244), EC 2.4.1.87
   UDP-galactose + beta-D-Galactosyl-1,4-N-acetyl-D-glucosaminyl-R <=> UDP + alpha-D-Galactosyl-1,3-beta-D-galactosyl-1,4-N-acetyl-D- glucosaminyl-R  (cytosol)

193. rxn06285, EC 2.1.1.72
   S-Adenosyl-L-methionine + DNA adenine => S-Adenosyl-homocysteine + H+ + DNA 6-methylaminopurine  (cytosol)

194. tRNA-uridine uracilmutase (rxn06298), EC 5.4.99.12
   tRNA uridine => tRNA pseudouridine  (cytosol)

195. (3R)-3-Hydroxyacyl-CoA hydro-lyase (rxn06347), EC 4.2.1.17
   (R)-3-Hydroxyacyl-CoA <=> H2O + cis-2,3-Dehydroacyl-CoA  (cytosol)

196. ADP-D-ribosyl-[dinitrogen reductase] ADPribosylhydrolase (rxn06381), EC 3.2.2.24
   H2O + ADP-D-ribosyl-[dinitrogen reductase] <=> ADP-D-ribose + [Dinitrogen reductase]  (cytosol)

197. 5,10-Methylenetetrahydrofolate:tRNA-UpsiC (rxn06459), EC 2.1.1.74
   5-10-Methylenetetrahydrofolate + FADH2 + tRNA UpsiC => FAD + Tetrahydrofolate + tRNA TpsiC  (cytosol)

198. tRNA-guanine:queuine tRNA-ribosyltransferase (rxn06485), EC 2.4.2.29
   Base Q + tRNA guanine => H+ + Guanine + tRNA queuine  (cytosol)

199. Monoamide of a dicarboxylic acid amidohydrolase (rxn06489), EC 3.5.1.3
   H2O + Monoamide of a dicarboxylic acid => NH3 + Dicarboxylate  (cytosol)

200. (S)-2-haloacid halidohydrolase (rxn06500), EC 3.8.1.2, 3.8.1.10
   H2O + (S)-2-Haloacid <=> 2 H+ + Halide + (R)-2-Hydroxyacid  (cytosol)

201. Monocarboxylic acid amide amidohydrolase (rxn06522), EC 3.5.1.4
   H2O + Monocarboxylic acid amide => NH3 + Carboxylic acid  (cytosol)

202. UDPglucose:poly(glycerol-phosphate) alpha-D-glucosyltransferase (rxn06565), EC 2.4.1.52
   UDP-glucose + (Glycerophosphate)n <=> UDP + alpha-D-Glucosylpoly(glycerol phosphate)  (cytosol)

203. S-(2-Hydroxyacyl)glutathione hydrolase (rxn06584), EC 3.1.2.6
   H2O + S-(2-Hydroxyacyl)glutathione => GSH + 2-Hydroxy carboxylate  (cytosol)

204. arsenate reductase (rxn08171), EC 1.20.4.1
   2 GSH + 2 H+ + Arsenate <=> H2O + Oxidized glutathione + Arsenite  (cytosol)

205. (5-Glutamyl)-peptide:amino-acid 5-glutamyltransferase (rxn06608), EC 2.3.2.2
   H+ + Amino acid + (5-L-Glutamyl)-peptide <=> Peptide + 5-L-Glutamyl amino acid  (cytosol)

206. (5-Glutamyl)-peptide:amino-acid 5-glutamyltransferase (rxn06817), EC 2.3.2.2
   H+ + Se-Methylselenocysteine + (5-L-Glutamyl)-peptide <=> 5-L-Glutamyl-Se-methylselenocysteine + Peptide  (cytosol)

207. D-Galactosyl-N-acetyl-D-galactosaminyl-(N-acetylneuraminyl)-D- (rxn06751), EC 3.2.1.23
   H2O + GM1 => Galactose + GM2  (cytosol)

208. Cyanoglycoside glucohydrolase (rxn06823), EC 3.2.1.21
   H2O + Cyanoglycoside => D-Glucose + Cyanohydrin  (cytosol)

209. rxn06889, EC 1.1.1.1
   cis-3-Chloro-2-propene-1-ol => 2 H+ + cis-3-Chloroallyl aldehyde  (cytosol)

210. Formyl-L-methionyl peptide amidohydrolase (rxn06947), EC 3.5.1.88
   H2O + Formyl-L-methionyl peptide <=> Formate + H+ + Methionyl peptide  (cytosol)

211. N-carbamoyl-L-amino acid amidohydrolase (rxn06968), EC 3.5.1.87
   H2O + H+ + N-Carbamoyl-L-amino acid <=> CO2 + NH3 + L-Amino acid  (cytosol)

212. rxn07056, EC 3.5.1.1, 3.5.1.2, 3.5.1.3, 3.5.1.4, 3.5.1.5, 3.5.1.6, 3.5.1.12, 3.5.1.19, 3.5.1.20, 3.5.1.29, 3.5.1.30, 3.5.1.35, 3.5.1.38, 3.5.1.42, 3.5.1.43, 3.5.1.44
   H2O + Amide => NH3 + Carboxylic acid  (cytosol)

213. rxn07059, EC 3.5.3.5, 3.5.3.6, 3.5.3.9, 3.5.3.12, 3.5.3.13
   NH3 + Amide => H2O + H+ + Amidines  (cytosol)

214. NADH:quinone oxidoreductase (rxn07251), EC 1.6.5.2
   NADH + H+ + Chinone => NAD + Quinol  (cytosol)

215. 3-oxoacyl-[acyl-carrier-protein] reductase (n-C12:1) (rxn07987), EC 1.1.1.100
   NADPH + H+ + 3-oxo-cis-dodec-5-enoyl-[acyl-carrier protein] => NADP + (R)-3-hydroxy-cis-dodec-5-enoyl-[acyl-carrier protein]  (cytosol)

216. 3-oxoacyl-[acyl-carrier-protein] reductase (n-C14:1) (rxn07989), EC 1.1.1.100
   NADPH + H+ + 3-oxo-cis-myristol-7-eoyl-[acyl-carrier protein] => NADP + (R)-3-hydroxy-cis-myristol-7-eoyl-[acyl-carrier protein]  (cytosol)

217. 3-oxoacyl-[acyl-carrier-protein] reductase (n-C16:1) (rxn07991), EC 1.1.1.100
   NADPH + H+ + 3-oxo-cis-palm-9-eoyl-[acyl-carrier protein] => NADP + (R)-3-hydroxy-cis-palm-9-eoyl-[acyl-carrier protein]  (cytosol)

218. 3-oxoacyl-[acyl-carrier-protein] reductase (n-C18:0) (rxn07992), EC 1.1.1.100
   NADPH + H+ + 3-Oxooctadecanoyl-[acyl-carrier protein] => NADP + R-3-Hydroxyoctadecanoyl-acyl-carrierprotein-  (cytosol)

219. 3-oxoacyl-[acyl-carrier-protein] reductase (n-C18:1) (rxn07993), EC 1.1.1.100
   NADPH + H+ + 3-oxo-cis-vacc-11-enoyl-[acyl-carrier protein] => NADP + (R)-3-hydroxy-cis-vacc-11-enoyl-[acyl-carrier protein]  (cytosol)

220. 3-oxoacyl-[acyl-carrier-protein] reductase (n-C4:0) (rxn07994), EC 1.1.1.100
   NADPH + H+ + Acetoacetyl-ACP => NADP + (R)-3-Hydroxyacyl-[acyl-carrier protein]  (cytosol)

221. 4-amino-2-methyl-5-phosphomethylpyrimidine synthetase (rxn08131)
   H2O + NAD + AIR => NADH + 2 Formate + 4 H+ + 4-Amino-5-phosphomethyl-2-methylpyrimidine  (cytosol)

222. Biotin synthase (rxn08180), EC 2.8.1.6
   S-Adenosyl-L-methionine + S + Dethiobiotin => L-Methionine + H+ + BIOT + 5'-Deoxyadenosine  (cytosol)

223. diacylglycerol kinase (n-C12:0) (rxn08294), EC 2.7.1.107
   ATP + 1,2-Diacyl-sn-glycerol didodecanoyl => ADP + 1,2-didodecanoyl-sn-glycerol 3-phosphate  (cytosol)

224. diacylglycerol kinase (n-C14:0) (rxn08295), EC 2.7.1.107
   ATP + 1,2-Diacyl-sn-glycerol ditetradecanoyl => ADP + 1,2-ditetradecanoyl-sn-glycerol 3-phosphate  (cytosol)

225. diacylglycerol kinase (n-C14:1) (rxn08296), EC 2.7.1.107
   ATP + 1,2-Diacyl-sn-glycerol ditetradec-7-enoyl => ADP + 1,2-ditetradec-7-enoyl-sn-glycerol 3-phosphate  (cytosol)

226. 1-tetradec-7-enoyl-sn-glycerol 3-phosphate O-acyltransferase (n-C14:1) (rxn08085), EC 2.3.1.51
   Tetradecenoyl-ACP + 1-tetradec-7-enoyl-sn-glycerol 3-phosphate <=> ACP + 1,2-ditetradec-7-enoyl-sn-glycerol 3-phosphate  (cytosol)

227. 1-octadec-7-enoyl-sn-glycerol 3-phosphate O-acyltransferase (n-C18:1) (rxn08089), EC 2.3.1.51
   Octadecenoyl-ACP + 1-octadec-11-enoyl-sn-glycerol 3-phosphate <=> ACP + 1,2-dioctadec-11-enoyl-sn-glycerol 3-phosphate  (cytosol)

228. glycerol-3-phosphate acyltransferase (C14:1) (rxn08548), EC 2.3.1.15
   Glycerol-3-phosphate + Tetradecenoyl-ACP <=> ACP + 1-tetradec-7-enoyl-sn-glycerol 3-phosphate  (cytosol)

229. glycerol-3-phosphate acyltransferase (C18:1) (rxn08552), EC 2.3.1.15
   Glycerol-3-phosphate + Octadecenoyl-ACP <=> ACP + 1-octadec-11-enoyl-sn-glycerol 3-phosphate  (cytosol)

230. diacylglycerol kinase (n-C16:0) (rxn08297), EC 2.7.1.107
   ATP + 1,2-Diacyl-sn-glycerol dihexadecanoyl => ADP + 1,2-dihexadecanoyl-sn-glycerol 3-phosphate  (cytosol)

231. diacylglycerol kinase (n-C16:1) (rxn08298), EC 2.7.1.107
   ATP + 1,2-Diacyl-sn-glycerol dihexadec-9-enoyl => ADP + 1,2-dihexadec-9-enoyl-sn-glycerol 3-phosphate  (cytosol)

232. diacylglycerol kinase (n-C18:0) (rxn08299), EC 2.7.1.107
   ATP + 1,2-Diacyl-sn-glycerol dioctadecanoyl => ADP + 1,2-dioctadecanoyl-sn-glycerol 3-phosphate  (cytosol)

233. diacylglycerol kinase (n-C18:1) (rxn08300), EC 2.7.1.107
   ATP + 1,2-Diacyl-sn-glycerol dioctadec-11-enoyl => ADP + 1,2-dioctadec-11-enoyl-sn-glycerol 3-phosphate  (cytosol)

234. enoyl-[acyl-carrier-protein] reductase (NADH) (n-C12:1) (rxn08386), EC 1.3.1.9
   NADH + H+ + trans-3-cis-5-dodecenoyl-[acyl-carrier protein] => NAD + cis-dodec-5-enoyl-[acyl-carrier protein]  (cytosol)

235. enoyl-[acyl-carrier-protein] reductase (NADH) (n-C14:1) (rxn08390), EC 1.3.1.9
   NADH + H+ + trans-3-cis-7-myristoleoyl-[acyl-carrier protein] => NAD + Tetradecenoyl-ACP  (cytosol)

236. enoyl-[acyl-carrier-protein] reductase (NADH) (n-C16:1) (rxn08394), EC 1.3.1.9
   NADH + H+ + trans-3-cis-9-palmitoleoyl-[acyl-carrier protein] => NAD + Hexadecenoyl-ACP  (cytosol)

237. 1-hexadec-7-enoyl-sn-glycerol 3-phosphate O-acyltransferase (n-C16:1) (rxn08087), EC 2.3.1.51
   Hexadecenoyl-ACP + 1-hexadec-9-enoyl-sn-glycerol 3-phosphate => ACP + 1,2-dihexadec-9-enoyl-sn-glycerol 3-phosphate  (cytosol)

238. glycerol-3-phosphate acyltransferase (C16:1) (rxn08550), EC 2.3.1.15
   Glycerol-3-phosphate + Hexadecenoyl-ACP => ACP + 1-hexadec-9-enoyl-sn-glycerol 3-phosphate  (cytosol)

239. enoyl-[acyl-carrier-protein] reductase (NADH) (n-C18:0) (rxn08396), EC 1.3.1.9
   NADH + H+ + trans-octadec-2-enoyl-[acyl-carrier protein] => NAD + Octadecanoyl-ACP  (cytosol)

240. 1-octadecanoyl-sn-glycerol 3-phosphate O-acyltransferase (n-C18:0) (rxn08088), EC 2.3.1.51
   Octadecanoyl-ACP + 1-octadecanoyl-sn-glycerol 3-phosphate => ACP + 1,2-dioctadecanoyl-sn-glycerol 3-phosphate  (cytosol)

241. glycerol-3-phosphate acyltransferase (C18:0) (rxn08551), EC 2.3.1.15
   Glycerol-3-phosphate + Octadecanoyl-ACP => ACP + 1-octadecanoyl-sn-glycerol 3-phosphate  (cytosol)

242. stearoyl-1-acylglycerol-3-phosphate O-acyltransferase (rxn10213), EC 2.3.1.51
   strcoa + 1-octadecanoyl-sn-glycerol 3-phosphate => CoA + 1,2-dioctadecanoyl-sn-glycerol 3-phosphate  (cytosol)

243. enoyl-[acyl-carrier-protein] reductase (NADH) (n-C18:1) (rxn08398), EC 1.3.1.9
   NADH + H+ + trans-3-cis-11-vacceoyl-[acyl-carrier protein] => NAD + Octadecenoyl-ACP  (cytosol)

244. 3-hydroxyacyl-CoA dehydratase (3-hydroxyoctadecanoyl-CoA) (rxn08413), EC 4.2.1.17
   H2O + (2E)-Octadecenoyl-CoA => (S)-3-Hydroxyoctadecanoyl-CoA  (cytosol)

245. glycerol-3-phosphate acyltransferase (C12:0) (rxn08546), EC 2.3.1.15
   Glycerol-3-phosphate + Dodecanoyl-ACP => ACP + 1-dodecanoyl-sn-glycerol 3-phosphate  (cytosol)

246. 1-tetradecanoyl-sn-glycerol 3-phosphate O-acyltransferase (n-C12:0) (rxn08083), EC 2.3.1.51
   Dodecanoyl-ACP + 1-dodecanoyl-sn-glycerol 3-phosphate => ACP + 1,2-didodecanoyl-sn-glycerol 3-phosphate  (cytosol)

247. glycerol-3-phosphate acyltransferase (C14:0) (rxn08547), EC 2.3.1.15
   Glycerol-3-phosphate + Myristoyl-ACP => ACP + 1-tetradecanoyl-sn-glycerol 3-phosphate  (cytosol)

248. 1-tetradecanoyl-sn-glycerol 3-phosphate O-acyltransferase (n-C14:0) (rxn08084), EC 2.3.1.51
   Myristoyl-ACP + 1-tetradecanoyl-sn-glycerol 3-phosphate => ACP + 1,2-ditetradecanoyl-sn-glycerol 3-phosphate  (cytosol)

249. myristoyl-1-acylglycerol-3-phosphate O-acyltransferase (rxn10212), EC 2.3.1.51
   Myristoyl-CoA + 1-tetradecanoyl-sn-glycerol 3-phosphate => CoA + 1,2-ditetradecanoyl-sn-glycerol 3-phosphate  (cytosol)

250. glycerol-3-phosphate acyltransferase (C16:0) (rxn08549), EC 2.3.1.15
   Glycerol-3-phosphate + Palmitoyl-ACP => ACP + 1-hexadecanoyl-sn-glycerol 3-phosphate  (cytosol)

251. 1-hexadecanoyl-sn-glycerol 3-phosphate O-acyltransferase (n-C16:0) (rxn08086), EC 2.3.1.51
   Palmitoyl-ACP + 1-hexadecanoyl-sn-glycerol 3-phosphate => ACP + 1,2-dihexadecanoyl-sn-glycerol 3-phosphate  (cytosol)

252. palmitoyl-1-acylglycerol-3-phosphate O-acyltransferase (rxn10211), EC 2.3.1.51
   Palmitoyl-CoA + 1-hexadecanoyl-sn-glycerol 3-phosphate => CoA + 1,2-dihexadecanoyl-sn-glycerol 3-phosphate  (cytosol)

253. Lysyl-tRNA synthetase (rxn08857), EC 6.1.1.6
   ATP + L-Lysine + H+ + tRNA(Lys) => PPi + AMP + L-Lysine-tRNA (Lys)  (cytosol)

254. murein L,D-carboxypeptidase (murein5px4p) (periplasm) (rxn08926), EC 3.4.17.13
   H2O + two disacharide linked murein units, pentapeptide crosslinked tetrapeptide (A2pm->D-ala) (middle of chain) <=> Ala-Ala + two disacharide linked murein units, tripeptide crosslinked tetrapeptide (A2pm->D-ala) (middle of chain)  (cytosol)

255. murein L,D-carboxypeptidase (murein5p5p) (periplasm) (rxn08928), EC 3.4.17.13
   H2O + two linked disacharide pentapeptide murein units (uncrosslinked, middle of chain) <=> Ala-Ala + two linked disacharide pentapeptide and tripeptide murein units (uncrosslinked, middle of chain)  (cytosol)

256. murein L,D-carboxypeptidase (murein5px3p) (periplasm) (rxn08930), EC 3.4.17.13
   H2O + two disacharide linked murein units, pentapeptide corsslinked tripeptide (A2pm->A2pm) (middle of chain) <=> Ala-Ala + two disacharide linked murein units, tripeptide crosslinked tripeptide (A2pm->A2pm) (middle of chain)  (cytosol)

257. 5'-nucleotidase (dIMP) (rxn09010), EC 3.1.3.5
   H2O + dIMP => Phosphate + H+ + Deoxyinosine  (cytosol)

258. Nucleoside triphosphate tripolyhydrolase (rxn09016), EC 3.1.5.1
   H2O + GTP => H+ + Guanosine + Triphosphate  (cytosol)

259. phosphatidylglycerol phosphate phosphatase (n-C14:0) (rxn09101), EC 3.1.3.27
   H2O + Phosphatidylglycerophosphate didodecanoyl => Phosphate + H+ + Phosphatidylglycerol didodecanoyl  (cytosol)

260. phosphatidylglycerol phosphate phosphatase (n-C14:0) (rxn09102), EC 3.1.3.27
   H2O + Phosphatidylglycerophosphate ditetradecanoyl => Phosphate + H+ + Phosphatidylglycerol ditetradecanoyl  (cytosol)

261. phosphatidylglycerol phosphate phosphatase (n-C14:1) (rxn09103), EC 3.1.3.27
   H2O + Phosphatidylglycerophosphate ditetradec-7-enoyl => Phosphate + H+ + Phosphatidylglycerol ditetradec-7-enoyl  (cytosol)

262. phosphatidylglycerol phosphate phosphatase (n-C16:0) (rxn09104), EC 3.1.3.27
   H2O + Phosphatidylglycerophosphate dihexadecanoyl => Phosphate + H+ + Phosphatidylglycerol dihexadecanoyl  (cytosol)

263. phosphatidylglycerol phosphate phosphatase (n-C16:1) (rxn09105), EC 3.1.3.27
   H2O + Phosphatidylglycerophosphate dihexadec-9-enoyl => Phosphate + H+ + Phosphatidylglycerol dihexadec-9-enoyl  (cytosol)

264. phosphatidylglycerol phosphate phosphatase (n-C18:0) (rxn09106), EC 3.1.3.27
   H2O + Phosphatidylglycerophosphate dioctadecanoyl => Phosphate + H+ + Phosphatidylglycerol dioctadecanoyl  (cytosol)

265. phosphatidylglycerol phosphate phosphatase (n-C18:1) (rxn09107), EC 3.1.3.27
   H2O + Phosphatidylglycerophosphate dioctadec-11-enoyl => Phosphate + H+ + Phosphatidylglycerol dioctadec-11-enoyl  (cytosol)

266. polyphosphate kinase (rxn09176), EC 2.7.4.1
   ATP + Phosphate + H+ <=> ADP + PPi  (cytosol)

267. protoporphyrinogen oxidase (aerobic) (rxn09179), EC 1.3.3.4
   1.5 O2 + ProtoporphyrinogenIX => 3 H2O + Protoporphyrin  (cytosol)

268. ferrochelatase (rxn12218)
   Fe2+ + Protoporphyrin <=> Heme + 2 H+  (cytosol)

269. protoporphyrinogen oxidase (anaerobic) (rxn09180), EC 1.3.3.4
   3 Fumarate + ProtoporphyrinogenIX => 3 Succinate + Protoporphyrin  (cytosol)

270. UDP-N-acetyl-D-glucosamine pyrophosphohydrolase (periplasm) (rxn09341), EC 3.6.1.45
   H2O + UDP-N-acetylglucosamine => UMP + N-Acetyl-D-glucosamine1-phosphate  (cytosol)

271. UDPgalactose pyrophosphohydrolase (rxn09348), EC 3.6.1.45
   H2O + UDP-galactose => UMP + D-Galactose 1-phosphate  (cytosol)

272. UDP-D-glucuronate pyrophosphohydrolase (periplasm) (rxn09355), EC 3.6.1.45
   H2O + UDPglucuronate => UMP + D-Glucuronate 1-phosphate  (cytosol)

273. glutamate-5-semialdehyde dehydrogenase (rxn09412), EC 1.2.1.41
   NADH + L-Glutamyl 5-phosphate <=> NAD + Phosphate + L-Glutamate5-semialdehyde  (cytosol)

274. 3-hydroxyacyl-CoA dehydratase (3-hydroxyhexacosyl-CoA), peroxisomal (rxn09473), EC 4.2.1.17
   H2O + trans-Hexacos-2-enoyl-CoA <=> (S)-3-Hydroxyhexacosyl-CoA  (cytosol)

275. biotin synthase (rxn09531), EC 2.8.1.6
   S + Dethiobiotin => 2 H+ + BIOT  (cytosol)

276. cytosine 5-methyltransferase (rxn09888), EC 2.1.1.37
   S-Adenosyl-L-methionine + Cytosine => S-Adenosyl-homocysteine + H+ + 5-Methylcytosine  (cytosol)

277. dihydroxy-acid dehydratase (2,3-dihydroxy-3-methylpentanoate) (rxn09889), EC 4.2.1.9
   2,3-Dihydroxy-3-methylvalerate => H2O + (R)-2-Oxo-3-methylpentanoate  (cytosol)

278. xylan 1,4-beta-xylosidase (rxn09995), EC 3.2.1.37
   H2O + 1,4-beta-D-Xylan <=> Xylose  (cytosol)

279. NAD kinase (GTP) (rxn10056), EC 2.7.1.23
   NAD + GTP => NADP + GDP  (cytosol)

280. NAD kinase (dGTP) (rxn10058), EC 2.7.1.23
   NAD + dGTP => NADP + dGDP  (cytosol)

281. NAD kinase (dTTP) (rxn10060), EC 2.7.1.23
   NAD + TTP => NADP + dTDP  (cytosol)

282. 2,3-diketo-5-methylthio-1-phosphopentane degradation reaction (rxn10075)
   3 H2O + 2,3-diketo5-methylthio-1-phosphopentane => Phosphate + Formate + 7 H+ + 4-methylthio 2-oxobutyrate  (cytosol)

283. cob(I)alamin adenosyltransferase (rxn10091), EC 2.5.1.17
   H2O + ATP + Cbl <=> Phosphate + PPi + Calomide  (cytosol)

284. Phosphatidylglycerol phosphate phosphatase (Ecoli) (rxn10107), EC 3.1.3.27
   H2O + Phosphatidylglycerophosphate => Phosphate + H+ + Phospatidylglycerol (Ecoli)  (cytosol)

285. Poly(glycerol-phosphate) alpha-glucosyltransferase (rxn10193), EC 2.4.1.52
   45 UDP-glucose + Prenol-45n teichoic acid => 45 UDP + Prenol-45n teichoic acid-glucose substituted  (cytosol)

286. palmitoyl-glycerol-3-phosphate O-acyltransferase (rxn10202), EC 2.3.1.15
   Glycerol-3-phosphate + Palmitoyl-CoA => CoA + 1-hexadecanoyl-sn-glycerol 3-phosphate  (cytosol)

287. myristoyl-glycerol-3-phosphate O-acyltransferase (rxn10203), EC 2.3.1.15
   Glycerol-3-phosphate + Myristoyl-CoA => CoA + 1-tetradecanoyl-sn-glycerol 3-phosphate  (cytosol)

288. isoheptadecanoyl-glycerol-3-phosphate O-acyltransferase (rxn10205), EC 2.3.1.15
   Glycerol-3-phosphate + fa11coa => CoA + 1-isoheptadecanoyl-sn-glycerol 3-phosphate  (cytosol)

289. isoheptadecanoyl-1-acylglycerol-3-phosphate O-acyltransferase (rxn10214), EC 2.3.1.51
   fa11coa + 1-isoheptadecanoyl-sn-glycerol 3-phosphate => CoA + 1,2-diisoheptadecanoyl-sn-glycerol 3-phosphate  (cytosol)

290. anteisoheptadecanoyl-glycerol-3-phosphate O-acyltransferase (rxn10206), EC 2.3.1.15
   Glycerol-3-phosphate + fa12coa => CoA + 1-anteisoheptadecanoyl-sn-glycerol 3-phosphate  (cytosol)

291. anteisoheptadecanoyl-1-acylglycerol-3-phosphate O-acyltransferase (rxn10215), EC 2.3.1.51
   fa12coa + 1-anteisoheptadecanoyl-sn-glycerol 3-phosphate => CoA + 1,2-dianteisoheptadecanoyl-sn-glycerol 3-phosphate  (cytosol)

292. isotetradecanoyl-glycerol-3-phosphate O-acyltransferase (rxn10207), EC 2.3.1.15
   Glycerol-3-phosphate + fa1coa => CoA + 1-isotetradecanoyl-sn-glycerol 3-phosphate  (cytosol)

293. isotetradecanoyl-1-acylglycerol-3-phosphate O-acyltransferase (rxn10216), EC 2.3.1.51
   fa1coa + 1-isotetradecanoyl-sn-glycerol 3-phosphate => CoA + 1,2-diisotetradecanoyl-sn-glycerol 3-phosphate  (cytosol)

294. isopentadecanoyl-glycerol-3-phosphate O-acyltransferase (rxn10208), EC 2.3.1.15
   Glycerol-3-phosphate + fa3coa => CoA + 1-isopentadecanoyl-sn-glycerol 3-phosphate  (cytosol)

295. isopentadecanoyl-1-acylglycerol-3-phosphate O-acyltransferase (rxn10217), EC 2.3.1.51
   fa3coa + 1-isopentadecanoyl-sn-glycerol 3-phosphate => CoA + 1,2-diisopentadecanoyl-sn-glycerol 3-phosphate  (cytosol)

296. anteisopentadecanoyl-glycerol-3-phosphate O-acyltransferase (rxn10209), EC 2.3.1.15
   Glycerol-3-phosphate + fa4coa => CoA + 1-anteisopentadecanoyl-sn-glycerol 3-phosphate  (cytosol)

297. anteisopentadecanoyl-1-acylglycerol-3-phosphate O-acyltransferase (rxn10218), EC 2.3.1.51
   fa4coa + 1-anteisopentadecanoyl-sn-glycerol 3-phosphate => CoA + 1,2-dianteisopentadecanoyl-sn-glycerol 3-phosphate  (cytosol)

298. isohexadecanoyl-glycerol-3-phosphate O-acyltransferase (rxn10210), EC 2.3.1.15
   Glycerol-3-phosphate + fa6coa => CoA + 1-isohexadecanoyl-sn-glycerol 3-phosphate  (cytosol)

299. isohexadecanoyl-1-acylglycerol-3-phosphate O-acyltransferase (rxn10219), EC 2.3.1.51
   fa6coa + 1-isohexadecanoyl-sn-glycerol 3-phosphate => CoA + 1,2-diisohexadecanoyl-sn-glycerol 3-phosphate  (cytosol)

300. isoheptadecanoyl-phosphatidylserine decarboxylase (rxn10232), EC 4.1.1.65
   CO2 + Diisoheptadecanoylphosphatidylethanolamine => 2 H+ + Diisoheptadecanoylphosphatidylserine  (cytosol)

301. anteisoheptadecanoyl-phosphatidylserine decarboxylase (rxn10233), EC 4.1.1.65
   CO2 + Dianteisoheptadecanoylphosphatidylethanolamine => 2 H+ + Dianteisoheptadecanoylphosphatidylserine  (cytosol)

302. isotetradecanoyl-phosphatidylserine decarboxylase (rxn10234), EC 4.1.1.65
   CO2 + Diisotetradecanoylphosphatidylethanolamine => 2 H+ + Diisotetradecanoylphosphatidylserine  (cytosol)

303. isopentadecanoyl-phosphatidylserine decarboxylase (rxn10235), EC 4.1.1.65
   CO2 + Diisopentadecanoylphosphatidylethanolamine => 2 H+ + Diisopentadecanoylphosphatidylserine  (cytosol)

304. anteisopentadecanoyl-phosphatidylserine decarboxylase (rxn10236), EC 4.1.1.65
   CO2 + Dianteisopentadecanoylphosphatidylethanolamine => 2 H+ + Dianteisopentadecanoylphosphatidylserine  (cytosol)

305. isohexadecanoyl-phosphatidylserine decarboxylase (rxn10237), EC 4.1.1.65
   CO2 + Diisohexadecanoylphosphatidylethanolamine => 2 H+ + Diisohexadecanoylphosphatidylserine  (cytosol)

306. isoheptadecanoyl-Diacylglycerol kinase (rxn10253), EC 2.7.1.107
   ATP + 1,2-Diisoheptadecanoyl-sn-glycerol => ADP + 1,2-diisoheptadecanoyl-sn-glycerol 3-phosphate  (cytosol)

307. anteisoheptadecanoyl-Diacylglycerol kinase (rxn10254), EC 2.7.1.107
   ATP + 1,2-Dianteisoheptadecanoyl-sn-glycerol => ADP + 1,2-dianteisoheptadecanoyl-sn-glycerol 3-phosphate  (cytosol)

308. isotetradecanoyl-Diacylglycerol kinase (rxn10255), EC 2.7.1.107
   ATP + 1,2-Diisotetradecanoyl-sn-glycerol => ADP + 1,2-diisotetradecanoyl-sn-glycerol 3-phosphate  (cytosol)

309. isopentadecanoyl-Diacylglycerol kinase (rxn10256), EC 2.7.1.107
   ATP + 1,2-Diisopentadecanoyl-sn-glycerol => ADP + 1,2-diisopentadecanoyl-sn-glycerol 3-phosphate  (cytosol)

310. anteisopentadecanoyl-Diacylglycerol kinase (rxn10257), EC 2.7.1.107
   ATP + 1,2-Dianteisopentadecanoyl-sn-glycerol => ADP + 1,2-dianteisopentadecanoyl-sn-glycerol 3-phosphate  (cytosol)

311. isohexadecanoyl-Diacylglycerol kinase (rxn10258), EC 2.7.1.107
   ATP + 1,2-Diisohexadecanoyl-sn-glycerol => ADP + 1,2-diisohexadecanoyl-sn-glycerol 3-phosphate  (cytosol)

312. isoheptadecanoyl-Phosphatidylglycerophosphate phosphohydrolase (rxn10265), EC 3.1.3.27
   H2O + Diisoheptadecanoylphosphatidylglycerophosphate => Phosphate + H+ + Diisoheptadecanoylphosphatidylglycerol  (cytosol)

313. anteisoheptadecanoyl-Phosphatidylglycerophosphate phosphohydrolase (rxn10266), EC 3.1.3.27
   H2O + Dianteisoheptadecanoylphosphatidylglycerophosphate => Phosphate + H+ + Dianteisoheptadecanoylphosphatidylglycerol  (cytosol)

314. isotetradecanoyl-Phosphatidylglycerophosphate phosphohydrolase (rxn10267), EC 3.1.3.27
   H2O + Diisotetradecanoylphosphatidylglycerophosphate => Phosphate + H+ + Diisotetradecanoylphosphatidylglycerol  (cytosol)

315. isopentadecanoyl-Phosphatidylglycerophosphate phosphohydrolase (rxn10268), EC 3.1.3.27
   H2O + Diisopentadecanoylphosphatidylglycerophosphate => Phosphate + H+ + Diisopentadecanoylphosphatidylglycerol  (cytosol)

316. anteisopentadecanoyl-Phosphatidylglycerophosphate phosphohydrolase (rxn10269), EC 3.1.3.27
   H2O + Dianteisopentadecanoylphosphatidylglycerophosphate => Phosphate + H+ + Dianteisopentadecanoylphosphatidylglycerol  (cytosol)

317. isohexadecanoyl-Phosphatidylglycerophosphate phosphohydrolase (rxn10270), EC 3.1.3.27
   H2O + Diisohexadecanoylphosphatidylglycerophosphate => Phosphate + H+ + Diisohexadecanoylphosphatidylglycerol  (cytosol)

318. palmitoyl-lipoteichoic acid synthesis (n=24), linked, glucose substituted (rxn10298), EC 2.4.1.52
   24 UDP-glucose + Palmitoyllipoteichoic acid (n=24), linked, unsubstituted => 24 UDP + Palmitoyllipoteichoic acid (n=24), linked, glucose substituted  (cytosol)

319. myristoyl-lipoteichoic acid synthesis (n=24), linked, glucose substituted (rxn10299), EC 2.4.1.52
   24 UDP-glucose + Myristoyllipoteichoic acid (n=24), linked, unsubstituted => 24 UDP + Myristoyllipoteichoic acid (n=24), linked, glucose substituted  (cytosol)

320. stearoyl-lipoteichoic acid synthesis (n=24), linked, glucose substituted (rxn10300), EC 2.4.1.52
   24 UDP-glucose + Stearoyllipoteichoic acid (n=24), linked, unsubstituted => 24 UDP + Stearoyllipoteichoic acid (n=24), linked, glucose substituted  (cytosol)

321. isoheptadecanoyl-lipoteichoic acid synthesis (n=24), linked, glucose substituted (rxn10301), EC 2.4.1.52
   24 UDP-glucose + Isoheptadecanoyllipoteichoic acid (n=24), linked, unsubstituted => 24 UDP + Isoheptadecanoyllipoteichoic acid (n=24), linked, glucose substituted  (cytosol)

322. anteisoheptadecanoyl-lipoteichoic acid synthesis (n=24), linked, glucose substituted (rxn10302), EC 2.4.1.52
   24 UDP-glucose + Anteisoheptadecanoyllipoteichoic acid (n=24), linked, unsubstituted => 24 UDP + Anteisoheptadecanoyllipoteichoic acid (n=24), linked, glucose substituted  (cytosol)

323. isotetradecanoyl-lipoteichoic acid synthesis (n=24), linked, glucose substituted (rxn10303), EC 2.4.1.52
   24 UDP-glucose + Isotetradecanoyllipoteichoic acid (n=24), linked, unsubstituted => 24 UDP + Isotetradecanoyllipoteichoic acid (n=24), linked, glucose substituted  (cytosol)

324. isopentadecanoyl-lipoteichoic acid synthesis (n=24), linked, glucose substituted (rxn10304), EC 2.4.1.52
   24 UDP-glucose + Isopentadecanoyllipoteichoic acid (n=24), linked, unsubstituted => 24 UDP + Isopentadecanoyllipoteichoic acid (n=24), linked, glucose substituted  (cytosol)

325. anteisopentadecanoyl-lipoteichoic acid synthesis (n=24), linked, glucose substituted (rxn10305), EC 2.4.1.52
   24 UDP-glucose + Anteisopentadecanoyllipoteichoic acid (n=24), linked, unsubstituted => 24 UDP + Anteisopentadecanoyllipoteichoic acid (n=24), linked, glucose substituted  (cytosol)

326. isohexadecanoyl-lipoteichoic acid synthesis (n=24), linked, glucose substituted (rxn10306), EC 2.4.1.52
   24 UDP-glucose + Isohexadecanoyllipoteichoic acid (n=24), linked, unsubstituted => 24 UDP + Isohexadecanoyllipoteichoic acid (n=24), linked, glucose substituted  (cytosol)

327. 3-dehydroquinate dehydratase (rxn11213)
   5-Dehydroquinate => H2O + 5-Dehydroshikimate  (cytosol)

328. Shikimate:NADP+ 5-oxidoreductase (rxn01741), EC 1.1.1.25
   NADPH + H+ + 5-Dehydroshikimate => NADP + Shikimate  (cytosol)

329. S-Adenosyl-L-methionine:tRNA (guanine-N1-)-methyltransferase (rxn11548), EC 2.1.1.31
   S-Adenosyl-L-methionine + tRNA guanine => S-Adenosyl-homocysteine + H+ + tRNA containing N1-methylguanine  (cytosol)

330. S-Adenosyl-L-methionine:tRNA (guanine-N7-)-methyltransferase (rxn11550), EC 2.1.1.33
   S-Adenosyl-L-methionine + tRNA guanine => S-Adenosyl-homocysteine + tRNA containing N7-methylguanine  (cytosol)

331. rxn11599, EC 3.5.2.6
   H2O + Penicillin G => H+ + Benzylpenicilloic acid  (cytosol)

332. 3-Hydroxybutyryl-CoA-hydratase (rxn13420)
   H2O + Crotonyl-CoA <=> 3-Hydroxybutyryl-CoA  (cytosol)

333. 3-Hydroxybutyryl-CoA-reductase (rxn13421)
   NAD + 3-Hydroxybutyryl-CoA <=> NADH + H+ + Acetoacetyl-CoA  (cytosol)

334. proline oxidase (rxn13741), EC 1.5.1.2
   L-Proline + Ubiquinone-8 => H+ + 1-Pyrroline-5-carboxylate + Ubiquinol-8  (cytosol)

335. Peptidoglycan subunit synthesis (rxn13936)
   2 Undecaprenyl-diphospho-N-acetylmuramoyl--N-acetylglucosamine-L-ala-D-glu-meso-2-6-diaminopimeloyl-D-ala-D-ala => 2 H+ + 2 Bactoprenyl diphosphate + two linked disacharide pentapeptide murein units (uncrosslinked, middle of chain)  (cytosol)

336. [enzyme]-S-sulfanylcysteine:tRNA-uridine sulfurtransferase(ATP-hydrolysing) (rxn14132), EC 2.8.1.4
   ATP + tRNA uridine + C15812 <=> PPi + AMP + C15811 + tRNA containing s2U  (cytosol)

337. D-gluconate:NADP+ 2-oxidoreductase (rxn14160), EC 1.1.1.215
   NADPH + H+ + 2-Keto-D-gluconic acid => NADP + GLCN  (cytosol)

338. ATP:[protein]-L-tyrosine O-phosphotransferase (receptor-type) (rxn06181), EC 2.7.10.1, 2.7.10.2, 2.7.12.1, 2.7.12.2
   ATP + Protein tyrosine => ADP + Protein tyrosine phosphate  (cytosol)

339. Protein-tyrosine-phosphate phosphohydrolase (rxn06182), EC 3.1.3.48
   H2O + Protein tyrosine phosphate => Phosphate + H+ + Protein tyrosine  (cytosol)